SCRN2: predicted functional interactions
Reactome functional interaction network. Organism: Homo sapiens.

SCRN2 has a predicted functional interaction (classifier score) with SCRN1 (0.91).